IMP biosynthesis via de novo pathway in Planobispora longispora

Class: Purine metabolism. Proteins placed by automatic annotation (unreviewed entries).

Sub-pathway: IMP from 5-formamido-1-(5-phospho-D-ribosyl)imidazole-4-carboxamide
Step 1 of 1: IMP cyclohydrolase (EC 3.5.4.10); phosphoribosylaminoimidazolecarboxamide formyltransferase (EC 2.1.2.3). Genes: purH (Plo01_07410, A0A8J3W307)
  IMP + H2O = 5-formamido-1-(5-phospho-D-ribosyl)imidazole-4-carboxamide [RHEA:18445]
  (6R)-10-formyltetrahydrofolate + 5-amino-1-(5-phospho-beta-D-ribosyl)imidazole-4-carboxamide = 5-formamido-1-(5-phospho-D-ribosyl)imidazole-4-carboxamide + (6S)-5,6,7,8-tetrahydrofolate [RHEA:22192]

Sub-pathway: N(1)-(5-phospho-D-ribosyl)glycinamide from 5-phospho-alpha-D-ribose 1-diphosphate
Step 1 of 2: amidophosphoribosyltransferase (EC 2.4.2.14). Genes: purF (Plo01_53980, A0A8J3RSU6)
  5-phospho-beta-D-ribosylamine + L-glutamate + diphosphate = 5-phospho-alpha-D-ribose 1-diphosphate + L-glutamine + H2O [RHEA:14905]
Step 2 of 2: phosphoribosylamine--glycine ligase (EC 6.3.4.13). Genes: purD (Plo01_14570, A0A8J3RMM1)
  5-phospho-beta-D-ribosylamine + glycine + ATP = N(1)-(5-phospho-beta-D-ribosyl)glycinamide + ADP + phosphate + H(+) [RHEA:17453]

Sub-pathway: N(2)-formyl-N(1)-(5-phospho-D-ribosyl)glycinamide from N(1)-(5-phospho-D-ribosyl)glycinamide (10-formyl THF route)
Step 1 of 1: phosphoribosylglycinamide formyltransferase 1 (EC 2.1.2.2). Genes: purN (Plo01_07400, A0A8J3W3Y6)
  N(1)-(5-phospho-beta-D-ribosyl)glycinamide + (6R)-10-formyltetrahydrofolate = N(2)-formyl-N(1)-(5-phospho-beta-D-ribosyl)glycinamide + (6S)-5,6,7,8-tetrahydrofolate + H(+) [RHEA:15053]

Sub-pathway: 5-amino-1-(5-phospho-D-ribosyl)imidazole from N(2)-formyl-N(1)-(5-phospho-D-ribosyl)glycinamide
Step 1 of 2: phosphoribosylformylglycinamidine synthase (EC 6.3.5.3). Genes: purL (Plo01_53880, A0A8J3RPT7), purS (Plo01_53840, A0A8J3RQL8)
  N(2)-formyl-N(1)-(5-phospho-beta-D-ribosyl)glycinamide + L-glutamine + ATP + H2O = 2-formamido-N(1)-(5-O-phospho-beta-D-ribosyl)acetamidine + L-glutamate + ADP + phosphate + H(+) [RHEA:17129]
Step 1 of 2: phosphoribosylformylglycinamidine synthase (EC 6.3.5.3); glutaminase (EC 3.5.1.2). Genes: purQ (Plo01_53870, A0A8J3RVH3)
  N(2)-formyl-N(1)-(5-phospho-beta-D-ribosyl)glycinamide + L-glutamine + ATP + H2O = 2-formamido-N(1)-(5-O-phospho-beta-D-ribosyl)acetamidine + L-glutamate + ADP + phosphate + H(+) [RHEA:17129]
  L-glutamine + H2O = L-glutamate + NH4(+) [RHEA:15889]
Step 2 of 2: phosphoribosylformylglycinamidine cyclo-ligase (EC 6.3.3.1). Genes: purM (Plo01_53990, A0A8J3RQM7)
  2-formamido-N(1)-(5-O-phospho-beta-D-ribosyl)acetamidine + ATP = 5-amino-1-(5-phospho-beta-D-ribosyl)imidazole + ADP + phosphate + H(+) [RHEA:23032]

Sub-pathway: 5-amino-1-(5-phospho-D-ribosyl)imidazole-4-carboxylate from 5-amino-1-(5-phospho-D-ribosyl)imidazole (N5-CAIR route)
Step 1 of 2: 5-(carboxyamino)imidazole ribonucleotide synthase (EC 6.3.4.18). Genes: purK (Plo01_08510, A0A8J3REU4)
  5-amino-1-(5-phospho-beta-D-ribosyl)imidazole + hydrogencarbonate + ATP = 5-carboxyamino-1-(5-phospho-D-ribosyl)imidazole + ADP + phosphate + 2 H(+) [RHEA:19317]
Step 2 of 2: 5-(carboxyamino)imidazole ribonucleotide mutase (EC 5.4.99.18). Genes: purE (Plo01_08520, A0A8J3RG90)
  5-carboxyamino-1-(5-phospho-D-ribosyl)imidazole + H(+) = 5-amino-1-(5-phospho-D-ribosyl)imidazole-4-carboxylate [RHEA:13193]

Sub-pathway: 5-amino-1-(5-phospho-D-ribosyl)imidazole-4-carboxamide from 5-amino-1-(5-phospho-D-ribosyl)imidazole-4-carboxylate
Step 1 of 2: phosphoribosylaminoimidazolesuccinocarboxamide synthase (EC 6.3.2.6). Genes: purC (Plo01_14580, A0A8J3RHL2), Plo01_46510 (A0A8J3RQW0)
  5-amino-1-(5-phospho-D-ribosyl)imidazole-4-carboxylate + L-aspartate + ATP = (2S)-2-[5-amino-1-(5-phospho-beta-D-ribosyl)imidazole-4-carboxamido]succinate + ADP + phosphate + 2 H(+) [RHEA:22628]
Step 2 of 2: adenylosuccinate lyase (EC 4.3.2.2). Genes: Plo01_45080 (A0A8J3W628)
  (2S)-2-[5-amino-1-(5-phospho-beta-D-ribosyl)imidazole-4-carboxamido]succinate = 5-amino-1-(5-phospho-beta-D-ribosyl)imidazole-4-carboxamide + fumarate [RHEA:23920]
  N(6)-(1,2-dicarboxyethyl)-AMP = fumarate + AMP [RHEA:16853]

Sub-pathway: formate from 10-formyl-5,6,7,8-tetrahydrofolate
Step 1 of 1: formyltetrahydrofolate deformylase (EC 3.5.1.10). Genes: purU (Plo01_52350, A0A8J3RLL0)
  (6R)-10-formyltetrahydrofolate + H2O = (6S)-5,6,7,8-tetrahydrofolate + formate + H(+) [RHEA:19833]
